MapMan bin: Multi-process regulation > phosphatidylinositol and inositol phosphate system > degradation > 5-phosphatase activities
Species: Brassica oleracea
Database: MapMan bin assignment (PLAZA 5.0)
Identifier: 27.5.2.4
Parent bin: Multi-process regulation > phosphatidylinositol and inositol phosphate system > degradation
Child terms with annotated genes: Multi-process regulation > phosphatidylinositol and inositol phosphate system > degradation > 5-phosphatase activities > type-I inositol-polyphosphate 5-phosphatase (22); Multi-process regulation > phosphatidylinositol and inositol phosphate system > degradation > 5-phosphatase activities > type-II inositol-polyphosphate 5-phosphatase (6); Multi-process regulation > phosphatidylinositol and inositol phosphate system > degradation > 5-phosphatase activities > type-IV inositol-polyphosphate 5-phosphatase (1)

Multi-process regulation > phosphatidylinositol and inositol phosphate system > degradation > 5-phosphatase activities > type-I inositol-polyphosphate 5-phosphatase (22):
BolC8t46988H, BolC1t01158H, BolC6t38665H, BolC3t18366H, BolC4t28095H, BolC2t12449H, BolC2t11082H, BolC5t32509H, BolC8t51371H, BolC3t15785H, BolC3t12790H, BolC6t38653H, BolC2t06180H, BolC4t27639H, BolC5t29159H, BolC2t08935H, BolC4t22650H, BolC6t39626H, BolC3t14823H, BolC7t45443H, BolC6t38659H, BolC6t38656H

Multi-process regulation > phosphatidylinositol and inositol phosphate system > degradation > 5-phosphatase activities > type-II inositol-polyphosphate 5-phosphatase (6):
BolC3t15277H, BolC4t23343H, BolC5t29177H, BolC6t39004H, BolC8t46999H, BolC8t52692H

Multi-process regulation > phosphatidylinositol and inositol phosphate system > degradation > 5-phosphatase activities > type-IV inositol-polyphosphate 5-phosphatase (1):
- BolC6t35327H
